Zeatin biosynthesis in Taeniopygia guttata
Subsystem of Path2Models BMID000000140511, a genome-scale metabolic model of Taeniopygia guttata. It holds 1 reaction and 1 gene.
The model assigns no subsystems; reactions are grouped by the KEGG pathway of their KEGG reaction, so a group may be only a fragment of its pathway. Arrows are two-way because the pipeline did not curate directions.

1. delta2-isopentenyl-diphosphate:tRNA isopentenyltransferase, EC 2.5.1.75, 2.5.1.8
   Dimethylallyl diphosphate + polynucleotide <-> diphosphate(3-) + tRNA containing 6-isopentenyladenosine  (intracellular)
   Genes: TRIT1